glutathione redox reactions II

Organism: Oryza sativa japonica Nipponbare
Source: RiceCyc 3.0 (computationally predicted pathway/genome database)

Identifier: GLUT-REDOX-PWY
Pathway class: Reductant Biosynthesis
Expected taxonomic range: Eukaryota; Bacteria
Evidence: computational

Reactions in order:
1. 2 glutathione + an oxidized glutaredoxin 1 => glutathione disulfide + a reduced glutaredoxin 1 (EC 1.8.4.2; PRODISULFREDUCT-A-RXN)
   no enzyme is linked to this step in the database
   follows step 2
2. glutathione disulfide + NADPH + H+ => 2 glutathione + NADP+ (EC 1.8.1.7; GLUTATHIONE-REDUCT-NADPH-RXN)
   enzyme: glutathione-disulfide reductase, encoded by LOC_Os03g06740.1 (LOC_OS03G06740.1)
   enzyme: thioredoxin-disulfide reductase, encoded by LOC_Os02g56850.1 (LOC_OS02G56850.1)

Genes (2): LOC_Os03g06740.1, LOC_Os02g56850.1
